Pathway: Fatty acid biosynthesis - Pseudomonas extremorientalis 1502IPR-01
KEGG pathway pext00061
Organism: Pseudomonas extremorientalis 1502IPR-01
The steps and any description are KEGG's general ones. This genome's genes are matched to them by orthology.
Only part of this genome's gene assignments is listed here.
Class: Metabolism > Lipid metabolism

[Reactions]
(3R)-3-Hydroxybutanoyl-[acyl-carrier protein] <=> But-2-enoyl-[acyl-carrier protein]. (3R)-3-Hydroxybutanoyl-[acyl-carrier protein] <=> But-2-enoyl-[acyl-carrier protein] + H2O (R04428, EC 4.2.1.59). Catalysed by 3-hydroxyacyl-[acyl-carrier protein] dehydratase / trans-2-decenoyl-[acyl-carrier protein] isomerase: fabA (LUU92_09395).
(3R)-3-Hydroxyhexanoyl-[acyl-carrier protein] <=> trans-Hex-2-enoyl-[acp]. (3R)-3-Hydroxyhexanoyl-[acyl-carrier protein] <=> trans-Hex-2-enoyl-[acp] + H2O (R04954, EC 4.2.1.59). Catalysed by 3-hydroxyacyl-[acyl-carrier protein] dehydratase / trans-2-decenoyl-[acyl-carrier protein] isomerase: fabA.
(3R)-3-Hydroxyoctanoyl-[acyl-carrier protein] <=> trans-Oct-2-enoyl-[acp]. (3R)-3-Hydroxyoctanoyl-[acyl-carrier protein] <=> trans-Oct-2-enoyl-[acp] + H2O (R04537, EC 4.2.1.59). Catalysed by 3-hydroxyacyl-[acyl-carrier protein] dehydratase / trans-2-decenoyl-[acyl-carrier protein] isomerase: fabA.
(3R)-3-Hydroxydecanoyl-[acyl-carrier protein] <=> trans-Dec-2-enoyl-[acp]. (3R)-3-Hydroxydecanoyl-[acyl-carrier protein] <=> trans-Dec-2-enoyl-[acp] + H2O (R04535, EC 4.2.1.59). Catalysed by 3-hydroxyacyl-[acyl-carrier protein] dehydratase / trans-2-decenoyl-[acyl-carrier protein] isomerase: fabA.
(3R)-3-Hydroxydodecanoyl-[acyl-carrier protein] <=> trans-Dodec-2-enoyl-[acp]. (3R)-3-Hydroxydodecanoyl-[acyl-carrier protein] <=> trans-Dodec-2-enoyl-[acp] + H2O (R04965, EC 4.2.1.59). Catalysed by 3-hydroxyacyl-[acyl-carrier protein] dehydratase / trans-2-decenoyl-[acyl-carrier protein] isomerase: fabA.
(3R)-3-Hydroxytetradecanoyl-[acyl-carrier protein] <=> trans-Tetradec-2-enoyl-[acp]. (3R)-3-Hydroxytetradecanoyl-[acyl-carrier protein] <=> trans-Tetradec-2-enoyl-[acp] + H2O (R04568, EC 4.2.1.59). Catalysed by 3-hydroxyacyl-[acyl-carrier protein] dehydratase / trans-2-decenoyl-[acyl-carrier protein] isomerase: fabA.
(3R)-3-Hydroxypalmitoyl-[acyl-carrier protein] <=> trans-Hexadec-2-enoyl-[acp]. (3R)-3-Hydroxypalmitoyl-[acyl-carrier protein] <=> trans-Hexadec-2-enoyl-[acp] + H2O (R04544, EC 4.2.1.59). Catalysed by 3-hydroxyacyl-[acyl-carrier protein] dehydratase / trans-2-decenoyl-[acyl-carrier protein] isomerase: fabA.
Acetyl-CoA <=> Malonyl-CoA. ATP + Acetyl-CoA + HCO3- <=> ADP + Orthophosphate + Malonyl-CoA (R00742, EC 6.4.1.2). Catalysed by acetyl-CoA carboxylase, biotin carboxylase subunit: accC (LUU92_03235); acetyl-CoA carboxylase carboxyl transferase subunit beta: accD (LUU92_19180).
Hexadecanoic acid => Palmitoyl-CoA. ATP + Hexadecanoic acid + CoA <=> AMP + Palmitoyl-CoA + Diphosphate (R01280, EC 6.2.1.3). Catalysed by long-chain-fatty-acid---CoA ligase: LUU92_15670, fadD1 (LUU92_22590), fadD2 (LUU92_22595).
(3R)-3-Hydroxyacyl-[acyl-carrier protein] <=> trans-2,3-Dehydroacyl-[acyl-carrier protein]. (3R)-3-Hydroxyacyl-[acyl-carrier protein] <=> trans-2,3-Dehydroacyl-[acyl-carrier protein] + H2O (R10208, EC 4.2.1.59). Catalysed by 3-hydroxyacyl-[acyl-carrier protein] dehydratase / trans-2-decenoyl-[acyl-carrier protein] isomerase: fabA.
trans-Dec-2-enoyl-[acp] <=> cis-Dec-3-enoyl-[acp] (R07639, EC 5.3.3.14). Catalysed by 3-hydroxyacyl-[acyl-carrier protein] dehydratase / trans-2-decenoyl-[acyl-carrier protein] isomerase: fabA.
Long-chain fatty acid => Long-chain acyl-CoA. ATP + Long-chain fatty acid + CoA <=> AMP + Diphosphate + Long-chain acyl-CoA (R00390, EC 6.2.1.3). Catalysed by long-chain-fatty-acid---CoA ligase: LUU92_15670, fadD1, fadD2.

[Modules complete in this genome]
beta-Oxidation, acyl-CoA synthesis (M00086)
